Pyridoxine 5'-phosphate biosynthesis in Lucilia cuprina

Class: Cofactor biosynthesis. Proteins placed by automatic annotation (unreviewed entries).

Sub-pathway: pyridoxine 5'-phosphate from D-erythrose 4-phosphate
Step 3 of 5: phosphoserine transaminase (EC 2.6.1.52). Genes: FF38_11724 (A0A0L0CEB1)
  4-(phosphooxy)-L-threonine + 2-oxoglutarate = (R)-3-hydroxy-2-oxo-4-phosphooxybutanoate + L-glutamate [RHEA:16573]
  O-phospho-L-serine + 2-oxoglutarate = 3-phosphooxypyruvate + L-glutamate [RHEA:14329]
